Organism: Selaginella moellendorffii
Source: MapMan bin assignment (PLAZA 5.0)

Genes assigned to this bin (1):
- SMO356G0668

MapMan bin: Vesicle trafficking > post-Golgi trafficking > target membrane fusion > membrane fusion complexes > Qa-type SNARE components > SYP8-group component
Identifier: 22.3.5.1.1.5
Parent bin: Vesicle trafficking > post-Golgi trafficking > target membrane fusion > membrane fusion complexes > Qa-type SNARE components
